Organism: Panurus biarmicus. Proteins placed by automatic annotation (unreviewed entries).

Sub-pathway: (R)-mevalonate from acetyl-CoA
Step 2 of 3: hydroxymethylglutaryl-CoA synthase (EC 2.3.3.10). Genes: Hmgcs2 (PANBIA_R12730, A0A7K6MJ77), Hmgcs1 (PANBIA_R00954, A0A7K6MLS2)
  acetoacetyl-CoA + acetyl-CoA + H2O = (3S)-3-hydroxy-3-methylglutaryl-CoA + CoA + H(+) [RHEA:10188]

Pathway: (R)-mevalonate biosynthesis (metabolic intermediate biosynthesis) in Panurus biarmicus.
